Hydrogen sulfide biosynthesis in Lysobacter capsici AZ78

Class: Sulfur metabolism. Proteins placed by automatic annotation (unreviewed entries).

Sub-pathway: sulfite from sulfate
Step 1 of 3: sulfate adenylyltransferase (EC 2.7.7.4). Genes: cysD (AZ78_1708, A0A108U7W0)
  sulfate + ATP + H(+) = adenosine 5'-phosphosulfate + diphosphate [RHEA:18133]
Step 1 of 3: sulfate adenylyltransferase (EC 2.7.7.4); adenylyl-sulfate kinase (EC 2.7.1.25). Genes: cysN (AZ78_1707, A0A125MMQ6)
  sulfate + ATP + H(+) = adenosine 5'-phosphosulfate + diphosphate [RHEA:18133]
  adenosine 5'-phosphosulfate + ATP = 3'-phosphoadenylyl sulfate + ADP + H(+) [RHEA:24152]
Step 3 of 3: phosphoadenylyl-sulfate reductase (thioredoxin) (EC 1.8.4.8). Genes: cysH (AZ78_1711, A0A120AG79)
  [thioredoxin]-disulfide + sulfite + adenosine 3',5'-bisphosphate + 2 H(+) = [thioredoxin]-dithiol + 3'-phosphoadenylyl sulfate [RHEA:11724]

Sub-pathway: hydrogen sulfide from sulfite (NADPH route)
Step 1 of 1: assimilatory sulfite reductase (NADPH) (EC 1.8.1.2). Genes: cysI (AZ78_1710, A0A125MMQ8)
  hydrogen sulfide + 3 NADP(+) + 3 H2O = sulfite + 3 NADPH + 4 H(+) [RHEA:13801]
